# Retinol metabolism - Nothoprocta perdicaria (Chilean tinamou)
KEGG pathway npd00830
Organism: Nothoprocta perdicaria (Chilean tinamou) (Eukaryotes > Animals > Birds > Palaeognathae)
The steps and any description are KEGG's general ones. This genome's genes are matched to them by orthology.
Class: Metabolism > Metabolism of cofactors and vitamins

## Reactions
- beta-Carotene => Retinal. beta-Carotene + Oxygen <=> 2 Retinal (R00032, EC 1.13.11.63). Catalysed by beta-carotene 15,15'-dioxygenase: BCO1 (112949903).
- Retinal => Retinoate. Retinal + NAD+ + H2O <=> Retinoate + NADH + H+ (R02123, EC 1.2.1.36). Catalysed by retinal dehydrogenase: ALDH1A1 (112944392), ALDH1A3 (112948314), ALDH1A2 (112952787).
- Retinoate => all-trans-Retinoyl-beta-glucuronide. Retinoate + UDP-glucuronate <=> all-trans-Retinoyl-beta-glucuronide + UDP (R02902, EC 2.4.1.17). Catalysed by glucuronosyltransferase: 112942762, 112950587.
- Retinoate => all-trans-18-Hydroxyretinoic acid. Retinoate + [Reduced NADPH---hemoprotein reductase] + Oxygen <=> all-trans-18-Hydroxyretinoic acid + [Oxidized NADPH---hemoprotein reductase] + H2O (R08390, EC 1.14.14.1, 1.14.14.-). Catalysed by cytochrome P450 family 2 subfamily C: 112950986, 112956875; cytochrome P450 family 3 subfamily A: 112959868; cytochrome P450 family 26 subfamily A: 112957711; cytochrome P450 family 26 subfamily B: 112955553; cytochrome P450 family 26 subfamily C: 112957520.
- Retinoate => all-trans-5,6-Epoxyretinoic acid. Retinoate + NADPH + H+ + Oxygen <=> all-trans-5,6-Epoxyretinoic acid + NADP+ + H2O (R08391, EC 1.14.14.1). Catalysed by cytochrome P450 family 3 subfamily A: 112959868.
- Retinoate => all-trans-4-Hydroxyretinoic acid. Retinoate + [Reduced NADPH---hemoprotein reductase] + Oxygen <=> all-trans-4-Hydroxyretinoic acid + [Oxidized NADPH---hemoprotein reductase] + H2O (R08392, EC 1.14.14.1, 1.14.14.-). Catalysed by cytochrome P450 family 2 subfamily C: 112950986, 112956875; cytochrome P450 family 3 subfamily A: 112959868; cytochrome P450 family 26 subfamily A: 112957711; cytochrome P450 family 26 subfamily B: 112955553; cytochrome P450 family 26 subfamily C: 112957520.
- Retinal => Retinoate. Retinal + Oxygen + H2O <=> Retinoate + Hydrogen peroxide (R02125, EC 1.2.3.1). Catalysed by aldehyde oxidase: 112955066, 112955438.
- 11-cis-Retinal <=> 11-cis-Retinol. 11-cis-Retinol + NAD+ <=> 11-cis-Retinal + NADH + H+ (R03048, EC 1.1.1.315, 1.1.1.-). Catalysed by 11-cis-retinol dehydrogenase / 3alpha-hydroxysteroid dehydrogenase: RDH5 (112954223); retinol dehydrogenase 10: RDH10 (112942826).
- 11-cis-Retinol => 11-cis-Retinyl palmitate. Palmitoyl-CoA + 11-cis-Retinol <=> CoA + 11-cis-Retinyl palmitate (R08381, EC 2.3.1.76). Catalysed by diacylglycerol O-acyltransferase 1: DGAT1 (112943212).
- 11-cis-Retinol => 11-cis-Retinyl palmitate. Palmitoylphosphatidylcholine + 11-cis-Retinol <=> 11-cis-Retinyl palmitate + 2-Acyl-sn-glycero-3-phosphocholine (R08389, EC 2.3.1.135). Catalysed by phosphatidylcholine-retinol O-acyltransferase: LRAT (112949245).
- 11-cis-Retinal <=> 11-cis-Retinol. 11-cis-Retinol + NADP+ <=> 11-cis-Retinal + NADPH + H+ (R08380, EC 1.1.1.-). Catalysed by retinol dehydrogenase 10: RDH10.
- 9-cis-Retinol <=> 9-cis-Retinal. 9-cis-Retinol + NAD+ <=> 9-cis-Retinal + NADH + H+ (R08382, EC 1.1.1.315). Catalysed by 11-cis-retinol dehydrogenase / 3alpha-hydroxysteroid dehydrogenase: RDH5.
- 9-cis-Retinal => 9-cis-Retinoic acid. 9-cis-Retinal + Oxygen + H2O <=> 9-cis-Retinoic acid + Hydrogen peroxide (R08384, EC 1.2.3.1). Catalysed by aldehyde oxidase: 112955066, 112955438.
- 9-cis-Retinal => 9-cis-Retinoic acid. 9-cis-Retinal + NAD+ + H2O <=> 9-cis-Retinoic acid + NADH + H+ (R08385, EC 1.2.1.36). Catalysed by retinal dehydrogenase: ALDH1A1, ALDH1A3, ALDH1A2.
- 9-cis-Retinol <=> 9-cis-Retinal. 9-cis-Retinol + NADP+ <=> 9-cis-Retinal + NADPH + H+ (R08383, EC 1.1.1.-). Catalysed by retinol dehydrogenase 12: 112946384.
- Retinol <=> Retinal. Retinol + NAD+ <=> Retinal + NADH + H+ (R02124, EC 1.1.1.1, 1.1.1.105). Catalysed by S-(hydroxymethyl)glutathione dehydrogenase / alcohol dehydrogenase: ADH5 (112952007); retinol dehydrogenase / 3alpha-hydroxysteroid dehydrogenase: 112954704; retinol dehydrogenase 16: 112956390; 17beta-estradiol 17-dehydrogenase / all-trans-retinol dehydrogenase (NAD+) / 3alpha(17beta)-hydroxysteroid dehydrogenase (NAD+): 112956391; all-trans-retinol dehydrogenase (NAD+): SDR16C5 (112956588), 112956597; dehydrogenase/reductase SDR family member 7C: DHRS7C (112953883).
- Retinol => Retinyl ester. Acyl-CoA + Retinol <=> CoA + Retinyl ester (R02366, EC 2.3.1.76). Catalysed by diacylglycerol O-acyltransferase 1: DGAT1.
- Retinyl ester => Retinol. Retinyl palmitate + H2O <=> Retinol + Hexadecanoic acid (R02368, EC 3.1.1.-). Catalysed by patatin-like phospholipase domain-containing protein 4: PNPLA4 (112948176).
- Retinol <=> Retinyl palmitate. Palmitoyl-CoA + Retinol <=> CoA + Retinyl palmitate (R02367, EC 2.3.1.76). Catalysed by diacylglycerol O-acyltransferase 1: DGAT1.
- Retinol => all-trans-13,14-Dihydroretinol. all-trans-13,14-Dihydroretinol + Acceptor <=> Retinol + Reduced acceptor (R07163, EC 1.3.99.23). Catalysed by all-trans-retinol 13,14-reductase: 112949035, 112955431.
- Retinol <=> Retinal. Retinol + NADP+ <=> Retinal + NADPH + H+ (R08379, EC 1.1.1.300, 1.1.1.-). Catalysed by short-chain dehydrogenase/reductase 3: DHRS3 (112959634); retinol dehydrogenase 8: 112946244, RDH8 (112949025); retinol dehydrogenase 10: RDH10; retinol dehydrogenase 12: 112946384.
- Retinol => Retinyl ester. Phosphatidylcholine + Retinol <=> 2-Acyl-sn-glycero-3-phosphocholine + Retinyl ester (R08387, EC 2.3.1.135). Catalysed by phosphatidylcholine-retinol O-acyltransferase: LRAT.
- Retinyl ester => 11-cis-Retinol. Retinyl ester + H2O <=> 11-cis-Retinol + Fatty acid (R08388, EC 3.1.1.64). Catalysed by retinoid isomerohydrolase / lutein isomerase: RPE65 (112945545).
- Retinol => all-trans-3,4-Didehydroretinol. Retinol + 2 Reduced adrenal ferredoxin + 2 H+ + Oxygen <=> all-trans-3,4-Didehydroretinol + 2 Oxidized adrenal ferredoxin + 2 H2O (R11952, EC 1.14.19.53). Catalysed by all-trans-retinol 3,4-desaturase: 112946090.
